L-valine biosynthesis in Amycolatopsis pretoriensis

Class: Amino-acid biosynthesis. Proteins placed by automatic annotation (unreviewed entries).

Sub-pathway: L-valine from pyruvate
Step 1 of 4: acetolactate synthase (EC 2.2.1.6). Genes: SAMN05421837_112203 (A0A1H5RFC5), SAMN05421837_112202 (A0A1H5RHX6)
  2 pyruvate + H(+) = (2S)-2-acetolactate + CO2 [RHEA:25249]
Step 2 of 4: ketol-acid reductoisomerase (NADP(+)) (EC 1.1.1.86); ketol-acid reductoisomerase [NAD(P)(+)] (EC 1.1.1.383). Genes: ilvC (SAMN05421837_112204, A0A1H5RFD7)
  (2R)-2,3-dihydroxy-3-methylbutanoate + NADP(+) = (2S)-2-acetolactate + NADPH + H(+) [RHEA:22068]
  (2R,3R)-2,3-dihydroxy-3-methylpentanoate + NADP(+) = (S)-2-ethyl-2-hydroxy-3-oxobutanoate + NADPH + H(+) [RHEA:13493]
Step 3 of 4: dihydroxy-acid dehydratase (EC 4.2.1.9). Genes: ilvD (SAMN05421837_1037, A0A1H5QKP9), ilvD (SAMN05421837_112200, A0A1H5RFN2)
  (2R,3R)-2,3-dihydroxy-3-methylpentanoate = (S)-3-methyl-2-oxopentanoate + H2O [RHEA:27694]
  (2R)-2,3-dihydroxy-3-methylbutanoate = 3-methyl-2-oxobutanoate + H2O [RHEA:24809]
Step 4 of 4: branched-chain-amino-acid transaminase (EC 2.6.1.42). Genes: SAMN05421837_12224 (A0A1H5RJD3)
  L-leucine + 2-oxoglutarate = 4-methyl-2-oxopentanoate + L-glutamate [RHEA:18321]
  L-valine + 2-oxoglutarate = 3-methyl-2-oxobutanoate + L-glutamate [RHEA:24813]
  L-isoleucine + 2-oxoglutarate = (S)-3-methyl-2-oxopentanoate + L-glutamate [RHEA:24801]
Step 4 of 4: branched-chain-amino-acid transaminase (EC 2.6.1.42). Genes: SAMN05421837_11771 (A0A1H5RI04)
  L-isoleucine + 2-oxoglutarate = (S)-3-methyl-2-oxopentanoate + L-glutamate [RHEA:24801]
  L-leucine + 2-oxoglutarate = 4-methyl-2-oxopentanoate + L-glutamate [RHEA:18321]
  L-valine + 2-oxoglutarate = 3-methyl-2-oxobutanoate + L-glutamate [RHEA:24813]
